Organism: Grallaria varia. Proteins placed by automatic annotation (unreviewed entries).

Member: galactosylceramidase (EC 3.2.1.46); glucosylceramidase (EC 3.2.1.45). Genes: Gba_2 (GRAVAR_R05015, A0A7K9A0J6)
  cholesteryl 3-beta-D-glucoside + H2O = cholesterol + D-glucose [RHEA:11956]
  a beta-D-galactosyl-(1<->1')-N-acylsphing-4-enine + H2O = D-galactose + an N-acylsphing-4-enine [RHEA:14297]
  a beta-D-galactosyl-(1<->1')-N-acylsphing-4-enine + cholesterol = cholesteryl 3-beta-D-galactoside + an N-acylsphing-4-enine [RHEA:70235]
  beta-D-glucosyl-N-(9Z-octadecenoyl)-sphing-4E-enine + cholesterol = N-(9Z-octadecenoyl)-sphing-4-enine + cholesteryl 3-beta-D-glucoside [RHEA:58324]
  1-(beta-D-galactosyl)-N-dodecanoylsphing-4-enine + cholesterol = cholesteryl 3-beta-D-galactoside + N-dodecanoylsphing-4-enine [RHEA:70255]
  a beta-D-glucosyl-(1<->1')-N-acylsphing-4-enine + cholesterol = cholesteryl 3-beta-D-glucoside + an N-acylsphing-4-enine [RHEA:58264]
  a beta-D-glucosyl-(1<->1')-N-acylsphing-4-enine + H2O = an N-acylsphing-4-enine + D-glucose [RHEA:13269]
  a beta-D-xylosyl-(1<->1')-N-acylsphing-4-enine + cholesterol = cholesteryl 3-beta-D-xyloside + an N-acylsphing-4-enine [RHEA:70239]
  beta-D-glucosyl-N-dodecanoylsphing-4-enine + cholesterol = N-dodecanoylsphing-4-enine + cholesteryl 3-beta-D-glucoside [RHEA:70307]
  beta-D-glucosyl-N-octanoylsphing-4E-enine + cholesterol = N-octanoylsphing-4-enine + cholesteryl 3-beta-D-glucoside [RHEA:70303]
  beta-D-glucosyl-(1<->1')-N-(15Z-tetracosenoyl)-sphing-4-enine + cholesterol = N-(15Z-tetracosenoyl)-sphing-4-enine + cholesteryl 3-beta-D-glucoside [RHEA:70315]
  beta-D-glucosyl-(1<->1)-N-octadecanoylsphing-4-enine + cholesterol = cholesteryl 3-beta-D-glucoside + N-octadecanoylsphing-4-enine [RHEA:70311]
  beta-D-xylosyl-(1<->1')-N-(9Z-octadecenoyl)-sphing-4-enine + cholesterol = cholesteryl 3-beta-D-xyloside + N-(9Z-octadecenoyl)-sphing-4-enine [RHEA:70251]
Member: glucosylceramidase (EC 3.2.1.45); galactosylceramidase (EC 3.2.1.46). Genes: Gba_1 (GRAVAR_R02571, A0A7K8ZNS1)
  a beta-D-glucosyl-(1<->1')-N-acylsphing-4-enine + H2O = an N-acylsphing-4-enine + D-glucose [RHEA:13269]
  a beta-D-glucosyl-(1<->1')-N-acylsphing-4-enine + cholesterol = cholesteryl 3-beta-D-glucoside + an N-acylsphing-4-enine [RHEA:58264]
  1-(beta-D-galactosyl)-N-dodecanoylsphing-4-enine + cholesterol = cholesteryl 3-beta-D-galactoside + N-dodecanoylsphing-4-enine [RHEA:70255]
  beta-D-glucosyl-N-(9Z-octadecenoyl)-sphing-4E-enine + cholesterol = N-(9Z-octadecenoyl)-sphing-4-enine + cholesteryl 3-beta-D-glucoside [RHEA:58324]
  a beta-D-galactosyl-(1<->1')-N-acylsphing-4-enine + cholesterol = cholesteryl 3-beta-D-galactoside + an N-acylsphing-4-enine [RHEA:70235]
  a beta-D-galactosyl-(1<->1')-N-acylsphing-4-enine + H2O = D-galactose + an N-acylsphing-4-enine [RHEA:14297]
  cholesteryl 3-beta-D-glucoside + H2O = cholesterol + D-glucose [RHEA:11956]
  beta-D-glucosyl-N-octanoylsphing-4E-enine + cholesterol = N-octanoylsphing-4-enine + cholesteryl 3-beta-D-glucoside [RHEA:70303]
  beta-D-glucosyl-(1<->1')-N-(15Z-tetracosenoyl)-sphing-4-enine + cholesterol = N-(15Z-tetracosenoyl)-sphing-4-enine + cholesteryl 3-beta-D-glucoside [RHEA:70315]
  beta-D-glucosyl-N-dodecanoylsphing-4-enine + cholesterol = N-dodecanoylsphing-4-enine + cholesteryl 3-beta-D-glucoside [RHEA:70307]
  a beta-D-xylosyl-(1<->1')-N-acylsphing-4-enine + cholesterol = cholesteryl 3-beta-D-xyloside + an N-acylsphing-4-enine [RHEA:70239]
  beta-D-xylosyl-(1<->1')-N-(9Z-octadecenoyl)-sphing-4-enine + cholesterol = cholesteryl 3-beta-D-xyloside + N-(9Z-octadecenoyl)-sphing-4-enine [RHEA:70251]
  beta-D-glucosyl-(1<->1)-N-octadecanoylsphing-4-enine + cholesterol = cholesteryl 3-beta-D-glucoside + N-octadecanoylsphing-4-enine [RHEA:70311]
Member: adrenodoxin-NADP(+) reductase (EC 1.18.1.6). Genes: Fdxr (GRAVAR_R00054, A0A7K9ABT1)
  2 reduced [adrenodoxin] + NADP(+) + H(+) = 2 oxidized [adrenodoxin] + NADPH [RHEA:42312]
Member: galactosylceramidase (EC 3.2.1.46); glucosylceramidase (EC 3.2.1.45). Genes: Gba_3 (GRAVAR_R05016, A0A7K8ZYU9)
  1-(beta-D-galactosyl)-N-dodecanoylsphing-4-enine + cholesterol = cholesteryl 3-beta-D-galactoside + N-dodecanoylsphing-4-enine [RHEA:70255]
  cholesteryl 3-beta-D-glucoside + H2O = cholesterol + D-glucose [RHEA:11956]
  a beta-D-galactosyl-(1<->1')-N-acylsphing-4-enine + H2O = D-galactose + an N-acylsphing-4-enine [RHEA:14297]
  a beta-D-glucosyl-(1<->1')-N-acylsphing-4-enine + H2O = an N-acylsphing-4-enine + D-glucose [RHEA:13269]
  a beta-D-glucosyl-(1<->1')-N-acylsphing-4-enine + cholesterol = cholesteryl 3-beta-D-glucoside + an N-acylsphing-4-enine [RHEA:58264]
  beta-D-glucosyl-N-(9Z-octadecenoyl)-sphing-4E-enine + cholesterol = N-(9Z-octadecenoyl)-sphing-4-enine + cholesteryl 3-beta-D-glucoside [RHEA:58324]
  a beta-D-galactosyl-(1<->1')-N-acylsphing-4-enine + cholesterol = cholesteryl 3-beta-D-galactoside + an N-acylsphing-4-enine [RHEA:70235]
  beta-D-xylosyl-(1<->1')-N-(9Z-octadecenoyl)-sphing-4-enine + cholesterol = cholesteryl 3-beta-D-xyloside + N-(9Z-octadecenoyl)-sphing-4-enine [RHEA:70251]
  beta-D-glucosyl-N-dodecanoylsphing-4-enine + cholesterol = N-dodecanoylsphing-4-enine + cholesteryl 3-beta-D-glucoside [RHEA:70307]
  a beta-D-xylosyl-(1<->1')-N-acylsphing-4-enine + cholesterol = cholesteryl 3-beta-D-xyloside + an N-acylsphing-4-enine [RHEA:70239]
  beta-D-glucosyl-(1<->1)-N-octadecanoylsphing-4-enine + cholesterol = cholesteryl 3-beta-D-glucoside + N-octadecanoylsphing-4-enine [RHEA:70311]
  beta-D-glucosyl-N-octanoylsphing-4E-enine + cholesterol = N-octanoylsphing-4-enine + cholesteryl 3-beta-D-glucoside [RHEA:70303]
  beta-D-glucosyl-(1<->1')-N-(15Z-tetracosenoyl)-sphing-4-enine + cholesterol = N-(15Z-tetracosenoyl)-sphing-4-enine + cholesteryl 3-beta-D-glucoside [RHEA:70315]
Member: galactosylceramidase (EC 3.2.1.46); glucosylceramidase (EC 3.2.1.45). Genes: Gba_0 (GRAVAR_R02570, A0A7K8ZMP5)
  1-(beta-D-galactosyl)-N-dodecanoylsphing-4-enine + cholesterol = cholesteryl 3-beta-D-galactoside + N-dodecanoylsphing-4-enine [RHEA:70255]
  beta-D-glucosyl-N-(9Z-octadecenoyl)-sphing-4E-enine + cholesterol = N-(9Z-octadecenoyl)-sphing-4-enine + cholesteryl 3-beta-D-glucoside [RHEA:58324]
  a beta-D-galactosyl-(1<->1')-N-acylsphing-4-enine + cholesterol = cholesteryl 3-beta-D-galactoside + an N-acylsphing-4-enine [RHEA:70235]
  cholesteryl 3-beta-D-glucoside + H2O = cholesterol + D-glucose [RHEA:11956]
  a beta-D-galactosyl-(1<->1')-N-acylsphing-4-enine + H2O = D-galactose + an N-acylsphing-4-enine [RHEA:14297]
  a beta-D-glucosyl-(1<->1')-N-acylsphing-4-enine + H2O = an N-acylsphing-4-enine + D-glucose [RHEA:13269]
  a beta-D-glucosyl-(1<->1')-N-acylsphing-4-enine + cholesterol = cholesteryl 3-beta-D-glucoside + an N-acylsphing-4-enine [RHEA:58264]
  beta-D-glucosyl-N-octanoylsphing-4E-enine + cholesterol = N-octanoylsphing-4-enine + cholesteryl 3-beta-D-glucoside [RHEA:70303]
  beta-D-glucosyl-(1<->1')-N-(15Z-tetracosenoyl)-sphing-4-enine + cholesterol = N-(15Z-tetracosenoyl)-sphing-4-enine + cholesteryl 3-beta-D-glucoside [RHEA:70315]
  beta-D-glucosyl-(1<->1)-N-octadecanoylsphing-4-enine + cholesterol = cholesteryl 3-beta-D-glucoside + N-octadecanoylsphing-4-enine [RHEA:70311]
  beta-D-xylosyl-(1<->1')-N-(9Z-octadecenoyl)-sphing-4-enine + cholesterol = cholesteryl 3-beta-D-xyloside + N-(9Z-octadecenoyl)-sphing-4-enine [RHEA:70251]
  beta-D-glucosyl-N-dodecanoylsphing-4-enine + cholesterol = N-dodecanoylsphing-4-enine + cholesteryl 3-beta-D-glucoside [RHEA:70307]
  a beta-D-xylosyl-(1<->1')-N-acylsphing-4-enine + cholesterol = cholesteryl 3-beta-D-xyloside + an N-acylsphing-4-enine [RHEA:70239]
Other members. Genes: Star (GRAVAR_R12152, A0A7K8ZJN2)

Pathway: cholesterol metabolism (steroid metabolism) in Grallaria varia.
